Beta-ketoadipate pathway in Halomonas binhaiensis

Class: Aromatic compound metabolism. Proteins placed by automatic annotation (unreviewed entries).

Sub-pathway: 5-oxo-4,5-dihydro-2-furylacetate from catechol
Step 1 of 3: catechol 1,2-dioxygenase (EC 1.13.11.1). Genes: catA (E4T21_01730, A0A5C1NN36)
  catechol + O2 = cis,cis-muconate + 2 H(+) [RHEA:23852]
Step 3 of 3: muconolactone Delta-isomerase (EC 5.3.3.4). Genes: catC (E4T21_01725, A0A5C1NAL0)
  (S)-muconolactone = (4,5-dihydro-5-oxofuran-2-yl)-acetate [RHEA:12348]
